Organism: Micromonas commoda
Source: MapMan bin assignment (PLAZA 5.0)

Component CPFS5/CFIm25 (1):
MCO14G516

MapMan bin: RNA processing > RNA 3'-end processing > mRNA polyadenylation > Cleavage Factor I (CF-Im) complex
Identifier: 16.3.1.4
Parent bin: RNA processing > RNA 3'-end processing > mRNA polyadenylation
Child terms with annotated genes: RNA processing > RNA 3'-end processing > mRNA polyadenylation > Cleavage Factor I (CF-Im) complex > component CPFS5/CFIm25 (1)
